Pathway: Chloroalkane and chloroalkene degradation - Photobacterium ganghwense
KEGG pathway pgh00625
Organism: Photobacterium ganghwense (Prokaryotes > Bacteria > other Gammaproteobacteria > Photobacterium)
Genes are placed on KEGG's reference pathway by orthology. The organism may not use every step.
Only part of this genome's gene assignments is listed here.
Class: Metabolism > Xenobiotics biodegradation and metabolism

## Reactions
* Chloroacetaldehyde => Chloroacetic acid. Chloroacetaldehyde + NAD+ + H2O <=> Chloroacetic acid + NADH + H+ (R05286, EC 1.2.1.3). Catalysed by aldehyde dehydrogenase (NAD+): FH974_08090.
* trans-3-Chloro-2-propene-1-ol => trans-3-Chloroallyl aldehyde. trans-3-Chloro-2-propene-1-ol + NAD+ <=> trans-3-Chloroallyl aldehyde + NADH + H+ (R05233, EC 1.1.1.1). Catalysed by S-(hydroxymethyl)glutathione dehydrogenase / alcohol dehydrogenase: FH974_12250; acetaldehyde dehydrogenase / alcohol dehydrogenase: adhE (FH974_05005); alcohol dehydrogenase: yiaY (FH974_05245).
* trans-3-Chloroallyl aldehyde => trans-3-Chloroacrylic acid. trans-3-Chloroallyl aldehyde + H2O <=> trans-3-Chloroacrylic acid + 2 H+ (R05237, EC 1.2.1.3). Catalysed by aldehyde dehydrogenase (NAD+): FH974_08090.
* cis-3-Chloro-2-propene-1-ol => cis-3-Chloroallyl aldehyde. cis-3-Chloro-2-propene-1-ol + NAD+ <=> cis-3-Chloroallyl aldehyde + NADH + H+ (R05234, EC 1.1.1.1). Catalysed by S-(hydroxymethyl)glutathione dehydrogenase / alcohol dehydrogenase: FH974_12250; acetaldehyde dehydrogenase / alcohol dehydrogenase: adhE; alcohol dehydrogenase: yiaY.
* cis-3-Chloroallyl aldehyde => cis-3-Chloroacrylic acid. cis-3-Chloroallyl aldehyde + H2O <=> cis-3-Chloroacrylic acid + 2 H+ (R05238, EC 1.2.1.3). Catalysed by aldehyde dehydrogenase (NAD+): FH974_08090.
